Glycolate biosynthesis in Aurantiacibacter gangjinensis

Class: Organic acid metabolism. Proteins placed by automatic annotation (unreviewed entries).

Sub-pathway: glycolate from 2-phosphoglycolate
Step 1 of 1: phosphoglycolate phosphatase (EC 3.1.3.18). Genes: AAW01_04995 (A0A0G9MRD5)
  2-phosphoglycolate + H2O = glycolate + phosphate [RHEA:14369]
